Menaquinone biosynthesis in Candidatus Hamiltonella defensa Bemisia tabaci MEAM1

Genome GCF_002285855.1 (Gammaproteobacteria); 2 of 12 orthologous groups present.

- MenH, 2-succinyl-6-hydroxy-2,4-cyclohexadiene-1-carboxylate synthase (COG0596; EC 4.2.99.20): BA171_RS05405 (WP_046493612.1, 259 aa), BA171_RS06985 (WP_046493520.1, 260 aa)
- MtnN, Futalosine hydrolase (COG0775; EC 3.2.2.26): BA171_RS07925 (WP_016858266.1, 237 aa)
Not found in this genome: MenF (COG1169), MenD (COG1165), MenC (COG1441), MenE/FadK (COG0318), MenB (COG0447), FadM (COG0824), MenA (COG1575), MqnA (COG1427), Add (COG1816), MqnD (COG2107)
